Exchange and demand reactions in Franconibacter helveticus
Subsystem of 357240.5 (emmamglass/ProbioticsAndWomensHealth), a genome-scale metabolic model of Franconibacter helveticus. It holds 50 reactions.

Boundary reactions, cytosol, leaves the system: Biomass.

Boundary reactions, extracellular, both ways: Nitrate; Citrate; K+; Mn2+; Folate; Fe2+; L-Methionine; Na+; L-Valine; Choline; L-Leucine; L-Tryptophan; Citrulline; Sulfate; Adenosine; Co2+; Phosphate; L-Tyrosine; Oxaloacetate; Thiamin; BIOT; Malonate; PAN; Pyridoxol; Cl-; Riboflavin; Ca2+; L-Phenylalanine; Trithionate; Mg; H2O; H+; Menaquinol 8; Nitrite; L-Alanine; L-Arginine; L-Asparagine; L-Aspartate; L-Cysteine; L-Glutamine; L-Glutamate; Glycine; L-Histidine; L-Isoleucine; L-Lysine; L-Proline; L-Serine; L-Threonine; D-Glucose.